A KEGG organism pathway
Organism: Nocardia iowensis (Prokaryotes > Bacteria > Actinomycetota > Nocardia)
Projected from a reference pathway through KEGG orthologs, so not all of it need apply to this organism.

[Reactions]
  5-Oxopentanoate <=> Glutarate. 5-Oxopentanoate + NAD+ + H2O <=> Glutarate + NADH + H+ (R02401, EC 1.2.1.20). Catalysed by succinate-semialdehyde dehydrogenase / glutarate-semialdehyde dehydrogenase: KV110_20620, KV110_21250, KV110_22425, KV110_26505, KV110_26550, KV110_36895.
  (S)-2-Hydroxyglutarate => 2-Oxoglutarate. (S)-2-Hydroxyglutarate + Quinone <=> 2-Oxoglutarate + Hydroquinone (R12217, EC 1.1.5.13). Catalysed by (S)-2-hydroxyglutarate dehydrogenase: lhgO (KV110_41010).
  Glutaryl-CoA => Crotonoyl-CoA. Glutaryl-CoA + Electron-transferring flavoprotein <=> Crotonoyl-CoA + Reduced electron-transferring flavoprotein + CO2 (R02488, EC 1.3.8.6). Catalysed by glutaryl-CoA dehydrogenase: KV110_35510.
  Crotonoyl-CoA => (S)-3-Hydroxybutanoyl-CoA. (S)-3-Hydroxybutanoyl-CoA <=> Crotonoyl-CoA + H2O (R03026, EC 4.2.1.17). Catalysed by enoyl-CoA hydratase: KV110_06660, KV110_28500, KV110_31125; 3-hydroxyacyl-CoA dehydrogenase / enoyl-CoA hydratase / 3-hydroxybutyryl-CoA epimerase: KV110_01935.
  (S)-3-Hydroxybutanoyl-CoA <=> Acetoacetyl-CoA. (S)-3-Hydroxybutanoyl-CoA + NAD+ <=> Acetoacetyl-CoA + NADH + H+ (R01975, EC 1.1.1.35). Catalysed by 3-hydroxyacyl-CoA dehydrogenase / enoyl-CoA hydratase / 3-hydroxybutyryl-CoA epimerase: KV110_01935.
  Acetoacetyl-CoA => Acetyl-CoA. 2 Acetyl-CoA <=> CoA + Acetoacetyl-CoA (R00238, EC 2.3.1.9). Catalysed by acetyl-CoA C-acetyltransferase: KV110_03130, KV110_03185, KV110_03205, KV110_01930, KV110_06940, KV110_13370, KV110_13380, KV110_13600, KV110_23000, KV110_32360, KV110_35560, KV110_39685, KV110_39940, KV110_40870.
  L-2-Aminoadipate 6-semialdehyde <=> L-2-Aminoadipate (R13037). Catalysed by L-aminoadipate-semialdehyde dehydrogenase: KV110_06310.
  Enzyme N6-(dihydrolipoyl)lysine => Enzyme N6-(lipoyl)lysine. Enzyme N6-(dihydrolipoyl)lysine + NAD+ <=> Enzyme N6-(lipoyl)lysine + NADH + H+ (R07618, EC 1.8.1.4). Catalysed by dihydrolipoyl dehydrogenase: lpdA (KV110_38660).
  Cadaverine => 5-Aminopentanal. Cadaverine + 2-Oxoglutarate <=> 5-Aminopentanal + L-Glutamate (R12214, EC 2.6.1.82). Catalysed by putrescine aminotransferase: KV110_22455, KV110_22825.
  4-Trimethylammoniobutanal => 4-Trimethylammoniobutanoate. 4-Trimethylammoniobutanal + NAD+ + H2O <=> 4-Trimethylammoniobutanoate + NADH + H+ (R03283, EC 1.2.1.3). Catalysed by aldehyde dehydrogenase (NAD+): KV110_20585, KV110_40030.

The pathway described above: Lysine degradation - Nocardia iowensis
KEGG pathway nie00310
Class: Metabolism > Amino acid metabolism
